RNA biosynthesis > organelle machinery > RNA polymerase activities > plastid-encoded RNA polymerase (PEP) complex > core components > core component RpoB
Oryza sativa Japonica Group, MapMan bin assignment (MapMan store resource 541)

Identifier: 15.6.1.2.1.2
Parent bin: RNA biosynthesis > organelle machinery > RNA polymerase activities > plastid-encoded RNA polymerase (PEP) complex > core components

Genes assigned to this bin (2):
- p0c503|rpob_orysj
- LOC_Os04g16820
